Organism: Amycolatopsis rhizosphaerae. Proteins placed by automatic annotation (unreviewed entries).

Sub-pathway: AMP from ADP
Step 1 of 1: adenylate kinase (EC 2.7.4.3). Genes: adk (FNH05_07730, A0A558D797)
  AMP + ATP = 2 ADP [RHEA:12973]

Sub-pathway: AMP from adenine
Step 1 of 1: adenine phosphoribosyltransferase (EC 2.4.2.7). Genes: apt (FNH05_19280, A0A558CEG0)
  AMP + diphosphate = 5-phospho-alpha-D-ribose 1-diphosphate + adenine [RHEA:16609]

Pathway: AMP biosynthesis via salvage pathway (purine metabolism) in Amycolatopsis rhizosphaerae.
